A KEGG organism pathway
Organism: Vibrio neptunius (Prokaryotes > Bacteria > other Gammaproteobacteria > Vibrio)
Derived from the reference map by orthology, which does not show that the pathway is active here.
Only part of this genome's gene assignments is listed here.

[Interactions and regulation (reference wiring, genes placed by orthology)]
* KW548_15475 [iscS] activates KW548_24565 [TST].
* KW548_15475 [iscS] activates tusA.
* tusA activates tusD.
* tusD activates tusC.
* moaD binds moeB.
* KW548_15475 [iscS] activates moeB.
* tusB activates tusC.
* KW548_15475 [iscS] activates thiI.
* thiI binds KW548_02185 [thiF].
* thiS activates KW548_02185 [thiF].

[Genes]
* KW548_24565: sulfurtransferase [K01011; EC 2.8.1.1, 2.8.1.2]
* KW548_02185: HesA/MoeB/ThiF family protein [K03148; EC 2.7.7.73]
* thiI (KW548_14580): tRNA 4-thiouridine(8) synthase ThiI [K03151; EC 2.8.1.4]
* thiS (KW548_02190): sulfur carrier protein [K03154]
* moaD (KW548_06950): sulfur-carrier protein [K03636]
* moaC (KW548_06945): cyclic pyranopterin monophosphate synthase MoaC [K03637; EC 4.6.1.17]
* moaB (KW548_06940): molybdenum cofactor biosynthesis protein B [K03638; EC 2.7.7.75]
* moaA (KW548_06935): GTP 3',8-cyclase MoaA [K03639; EC 4.1.99.22]
* tusA (KW548_01905): tRNA 2-thiouridine synthesizing protein A [K04085; EC 2.8.1.-]
* KW548_15475: IscS subfamily cysteine desulfurase [K04487; EC 2.8.1.7]
* tusD (KW548_00490): tRNA 2-thiouridine synthesizing protein D [K07235; EC 2.8.1.-]
* tusC (KW548_00485): tRNA 2-thiouridine synthesizing protein C [K07236]
* tusB (KW548_00480): tRNA 2-thiouridine synthesizing protein B [K07237]
* moeB (KW548_24555): molybdopterin-synthase adenylyltransferase MoeB [K21029; EC 2.7.7.80]

Name of this pathway: Sulfur relay system - Vibrio neptunius
KEGG pathway vnp04122
Class: Genetic Information Processing > Folding, sorting and degradation
